One subsystem of 2755382.3 (emmamglass/ProbioticsAndWomensHealth), a genome-scale metabolic model of Nocardia huaxiensis: 15 reactions and 62 genes.
The model file names no subsystems; reactions are grouped by the subsystem or pathway that their identifiers have in BiGG, VMH, KEGG or MetaCyc, so a group may be only a fragment of its pathway.
Identifiers like glo:Glov_3246 are KEGG genes, often of other species, which seem to stand in for this genome's matching genes.

reaction | equation | compartment | EC | gene rule | PMID
(R)-S-Lactoylglutathione methylglyoxal-lyase (isomerizing) | (R)-S-Lactoylglutathione <-> GSH + 2-Oxopropanal | cytosol | 4.4.1.5 | glo:Glov_3246 or mjd:JDM601_0067 or stp:Strop_1957 or pprt:ET464_10130 or err:DVR09_14035 or ncy:NOCYR_4600 or krs:EQG70_17390 or pfla:Pflav_026870 or pmad:BAY61_10165 or oek:FFI11_018660 or srn:A4G23_01717 or cdy:F3K33_16480 or nod:FOH10_19975 or phh:AFB00_10425 or plab:C6361_20010 or vpi:BW732_00610 or sphx:E5675_17850 | -
Glyoxalase Ii | H2O + (R)-S-Lactoylglutathione <-> D-Lactate + GSH + H+ | cytosol | 3.1.2.6 | plv:ERIC2_c19000 or adg:Adeg_0381 or mfj:MFLOJ_54040 or dpu:SU48_00410 or aoi:AORI_4412 or noz:DMB37_37105 or mcht:MCHIJ_17460 or blr:BRLA_c041140 or haxi:HAALTHF_35130n or nsr:NS506_03248 | -
Acylphosphatase | Acetylphosphate + H2O -> Phosphate + Acetate + H+ | cytosol | 3.6.1.7 | nod:FOH10_21500 | -
ATP:acetate adenylyltransferase | Acetate + ATP -> Acetyl adenylate + PPi | cytosol | 6.2.1.1 | rch:RUM_09930 or msv:Mesil_1587 or nsr:NS506_00386 or lok:Loa_02491 or tos:Theos_1269 or nod:FOH10_19245 or nsr:NS506_02708 or llm:llmg_0627 or nod:FOH10_15085 | -
Acetyl Adenylate:Coa Acetyltransferase | CoA + Acetyl adenylate <-> AMP + Acetyl-CoA + H+ | cytosol | 6.2.1.1 | rch:RUM_09930 or msv:Mesil_1587 or nsr:NS506_00386 or lok:Loa_02491 or tos:Theos_1269 or nod:FOH10_19245 or nsr:NS506_02708 or llm:llmg_0627 or nod:FOH10_15085 | -
Pyruvate Formate Lyase | CoA + Pyruvate <-> Acetyl-CoA + Formate | cytosol | 2.3.1.54 | nsr:NS506_06894 | -
Malate Synthase | H2O + Acetyl-CoA + Glyoxalate -> CoA + H+ + L-Malate | cytosol | 2.3.3.9, 4.1.3.2 | nod:FOH10_11630 | -
(S)-Malate:(acceptor) oxidoreductase | FAD + L-Malate <-> Oxaloacetate + FADH2 | cytosol | 1.1.5.4 | nno:NONO_c65580 or nod:FOH10_20865 or nsr:NS506_00033 | -
Phosphoenolpyruvate Carboxylase | H2O + CO2 + Phosphoenolpyruvate <-> Phosphate + Oxaloacetate + H+ | cytosol | 4.1.1.31 | nsr:NS506_05975 | -
'malic' enzyme | NAD + L-Malate <-> NADH + CO2 + Pyruvate | cytosol | 1.1.1.38, 1.1.1.39 | cyi:CBM981_0512 or cag:Cagg_3355 or nod:FOH10_03130 or fsy:FsymDg_3535 | -
ATP:pyruvate, water phosphotransferase | H2O + ATP + Pyruvate -> Phosphate + AMP + Phosphoenolpyruvate + 3 H+ | cytosol | 2.7.9.2 | cac:CA_C0801 or lmo:lmo0411 or nod:FOH10_15110 or gvi:glr2690 or mjl:Mjls_4026 or ccur:IAR63_07935 | -
NTP:pyruvate O2-phosphotransferase | NTP + Pyruvate <-> NDP + Phosphoenolpyruvate + H+ | cytosol | 2.7.1.40 | mlp:MLM_2537 or nfa:NFA_18650 | -
Pyruvate:Ubiquinone Oxidoreductase | Ferricytochrome b1 + H2O + Pyruvate <-> Ferrocytochrome b1 + CO2 + Acetate + 2 H+ | cytosol | 1.2.5.1 | nah:F5544_32900 or cai:Caci_7374 or nod:FOH10_22070 | -
Ppdk | ATP + Phosphate + Pyruvate -> PPi + AMP + Phosphoenolpyruvate + 2 H+ | cytosol | 2.7.9.1 | nod:FOH10_22720 | -
(S)-Lactate:oxygen 2-oxidoreductase(decarboxylating) | L-Lactate + O2 -> H2O + CO2 + Acetate | cytosol | 1.13.12.4 | nsr:NS506_04199 or rhu:A3Q40_03612 or nsr:NS506_00840 | -

Subsystem: Pyruvate metabolism